# Lipid metabolism > sphingolipid biosynthesis > sphingolipid fatty acid 2-hydroxylase (FAH)

Organism: Cardamine hirsuta
Source: MapMan bin assignment (PLAZA 5.0)

Genes assigned to this bin (2):
- CARHR128930
- CARHR227420

Identifier: 5.4.11
Parent bin: Lipid metabolism > sphingolipid biosynthesis
